Organism: Carpinus fangiana
Source: MapMan bin assignment (PLAZA 5.0)

Genes assigned to this bin (2):
- Cfa000080
- Cfa014250

MapMan bin: Nucleotide metabolism > deoxynucleotides > salvage pathway > thymidine kinase (TK1)
Identifier: 6.3.2.1
Parent bin: Nucleotide metabolism > deoxynucleotides > salvage pathway
